Protein modification > lipidation > Cys-linked S-acylation > protein S-acyltransferase
Aegilops tauschii, MapMan bin assignment (PLAZA 5.0)

Identifier: 18.3.3.1
Parent bin: Protein modification > lipidation > Cys-linked S-acylation

Genes assigned to this bin (3):
- AET4Gv20351500
- AET6Gv20372400
- AET7Gv21265900
